Protein biosynthesis > organelle machinery > mitochondrial ribosome > large ribosomal subunit proteome > component mtRPL29
Solanum lycopersicum, MapMan bin assignment (PLAZA 5.0)

Identifier: 17.7.1.1.26
Parent bin: Protein biosynthesis > organelle machinery > mitochondrial ribosome > large ribosomal subunit proteome

Genes assigned to this bin (1):
- LOC101252970 (uncharacterized LOC101252970)
